Pathway: Glycolysis / Gluconeogenesis - Charadrius vociferus (killdeer)
KEGG pathway cvf00010
Organism: Charadrius vociferus (killdeer) (Eukaryotes > Animals > Birds > other Neoaves)
Genes are placed on KEGG's reference pathway by orthology. The organism may not use every step.
Class: Metabolism > Carbohydrate metabolism

Glycolysis is the process of converting glucose into pyruvate and generating small amounts of ATP (energy) and NADH (reducing power). It is a central pathway that produces important precursor metabolites: six-carbon compounds of glucose-6P and fructose-6P and three-carbon compounds of glycerone-P, glyceraldehyde-3P, glycerate-3P, phosphoenolpyruvate, and pyruvate. Acetyl-CoA, another important precursor metabolite, is produced by oxidative decarboxylation of pyruvate. When the enzyme genes of this pathway are examined in completely sequenced genomes, the reaction steps of three-carbon compounds from glycerone-P to pyruvate form a conserved core module, which is found in almost all organisms and which sometimes contains operon structures in bacterial genomes. Gluconeogenesis is a synthesis pathway of glucose from noncarbohydrate precursors. It is essentially a reversal of glycolysis with minor variations of alternative paths.

[Glycolysis (Embden-Meyerhof pathway), glucose => pyruvate (module M00001, complete in this genome)]
1. alpha-D-Glucose => alpha-D-Glucose 6-phosphate. ATP + alpha-D-Glucose <=> ADP + alpha-D-Glucose 6-phosphate (R01786, EC 2.7.1.1, 2.7.1.2). Catalysed by hexokinase: HK2 (104293464), HK3 (104294082), HK1 (104294237), HKDC1 (104294247); glucokinase: GCK (104285069). Alternatively: alpha-D-Glucose + ADP <=> alpha-D-Glucose 6-phosphate + AMP (R09085, EC 2.7.1.147). Catalysed by ADP-dependent glucokinase: ADPGK (104295788).
2. alpha-D-Glucose 6-phosphate <=> D-Fructose 6-phosphate (R13199, EC 5.3.1.9). Catalysed by glucose-6-phosphate isomerase: GPI (104283248).
3. D-Fructose 6-phosphate => D-Fructose 1,6-bisphosphate. ATP + D-Fructose 6-phosphate <=> ADP + D-Fructose 1,6-bisphosphate (R00756, EC 2.7.1.11). Catalysed by 6-phosphofructokinase 1: 104291815, 104288553, PFKP (104295364).
4. D-Fructose 1,6-bisphosphate <=> Glycerone phosphate + D-Glyceraldehyde 3-phosphate (R01068, EC 4.1.2.13). Catalysed by fructose-bisphosphate aldolase, class I: ALDOB (104285358), ALDOC (104286626).
5. Glycerone phosphate <=> D-Glyceraldehyde 3-phosphate. D-Glyceraldehyde 3-phosphate <=> Glycerone phosphate (R01015, EC 5.3.1.1). Catalysed by triosephosphate isomerase (TIM): TPI1 (104292972).
6. D-Glyceraldehyde 3-phosphate <=> 3-Phospho-D-glyceroyl phosphate. D-Glyceraldehyde 3-phosphate + Orthophosphate + NAD+ <=> 3-Phospho-D-glyceroyl phosphate + NADH + H+ (R01061, EC 1.2.1.12). Catalysed by glyceraldehyde 3-phosphate dehydrogenase (phosphorylating): GAPDH (104293089).
7. 3-Phospho-D-glyceroyl phosphate <=> 3-Phospho-D-glycerate. ATP + 3-Phospho-D-glycerate <=> ADP + 3-Phospho-D-glyceroyl phosphate (R01512, EC 2.7.2.3). Catalysed by phosphoglycerate kinase: PGK1 (104291482).
8. 3-Phospho-D-glycerate <=> 2-Phospho-D-glycerate. 2-Phospho-D-glycerate <=> 3-Phospho-D-glycerate (R01518, EC 5.4.2.11). Catalysed by 2,3-bisphosphoglycerate-dependent phosphoglycerate mutase: PGAM1 (104288831); bisphosphoglycerate/phosphoglycerate mutase: BPGM (104281617).
9. 2-Phospho-D-glycerate <=> Phosphoenolpyruvate. 2-Phospho-D-glycerate <=> Phosphoenolpyruvate + H2O (R00658, EC 4.2.1.11). Catalysed by enolase 1/2/3: ENO2 (104292955), ENO1 (104290474); enolase 4: ENO4 (104283472).
10. Phosphoenolpyruvate => Pyruvate. ATP + Pyruvate <=> ADP + Phosphoenolpyruvate (R00200, EC 2.7.1.40). Catalysed by pyruvate kinase: PKM (104295767).

[Gluconeogenesis, oxaloacetate => fructose-6P (module M00003, complete in this genome)]
1. Oxaloacetate => Phosphoenolpyruvate. GTP + Oxaloacetate <=> GDP + Phosphoenolpyruvate + CO2 (R00431, EC 4.1.1.32). Catalysed by phosphoenolpyruvate carboxykinase (GTP): PCK1 (104293925). Alternatively: ITP + Oxaloacetate <=> IDP + Phosphoenolpyruvate + CO2 (R00726, EC 4.1.1.32). Catalysed by phosphoenolpyruvate carboxykinase (GTP): PCK1.
2. Phosphoenolpyruvate <=> 2-Phospho-D-glycerate. Reaction R00658 (ENO2, ENO1, ENO4), as in step 9 of module M00001.
3. 2-Phospho-D-glycerate <=> 3-Phospho-D-glycerate. Reaction R01518 (PGAM1, BPGM), as in step 8 of module M00001.
4. 3-Phospho-D-glycerate <=> 3-Phospho-D-glyceroyl phosphate. Reaction R01512 (PGK1), as in step 7 of module M00001.
5. 3-Phospho-D-glyceroyl phosphate <=> D-Glyceraldehyde 3-phosphate. Reaction R01061 (GAPDH), as in step 6 of module M00001.
6. D-Glyceraldehyde 3-phosphate <=> Glycerone phosphate. Reaction R01015 (TPI1), as in step 5 of module M00001.
7. Glycerone phosphate + D-Glyceraldehyde 3-phosphate <=> D-Fructose 1,6-bisphosphate. Reaction R01068 (ALDOB, ALDOC), as in step 4 of module M00001.
8. D-Fructose 1,6-bisphosphate => D-Fructose 6-phosphate. D-Fructose 1,6-bisphosphate + H2O <=> D-Fructose 6-phosphate + Orthophosphate (R00762, EC 3.1.3.11). Catalysed by fructose-1,6-bisphosphatase I: 104287170, 104287187.

[Pyruvate oxidation, pyruvate => acetyl-CoA (module M00307, complete in this genome)]
1. Pyruvate + Thiamin diphosphate => 2-(alpha-Hydroxyethyl)thiamine diphosphate. Pyruvate + Thiamin diphosphate <=> 2-(alpha-Hydroxyethyl)thiamine diphosphate + CO2 (R00014, EC 1.2.4.1). Catalysed by pyruvate dehydrogenase E1 component subunit alpha: PDHA1 (104286246); pyruvate dehydrogenase E1 component subunit beta: PDHB (104293074).
2. 2-(alpha-Hydroxyethyl)thiamine diphosphate + Enzyme N6-(lipoyl)lysine <=> [Dihydrolipoyllysine-residue acetyltransferase] S-acetyldihydrolipoyllysine + Thiamin diphosphate (R03270, EC 1.2.4.1). Catalysed by pyruvate dehydrogenase E1 component subunit alpha: PDHA1; pyruvate dehydrogenase E1 component subunit beta: PDHB.
3. [Dihydrolipoyllysine-residue acetyltransferase] S-acetyldihydrolipoyllysine <=> Acetyl-CoA + Enzyme N6-(dihydrolipoyl)lysine. Acetyl-CoA + Enzyme N6-(dihydrolipoyl)lysine <=> CoA + [Dihydrolipoyllysine-residue acetyltransferase] S-acetyldihydrolipoyllysine (R02569, EC 2.3.1.12). Catalysed by pyruvate dehydrogenase E2 component (dihydrolipoyllysine-residue acetyltransferase): DLAT (104284180).
- Alternative to steps 1-3: Pyruvate => Acetyl-CoA. Pyruvate + CoA + NAD+ <=> Acetyl-CoA + CO2 + NADH + H+ (R00209, EC 1.2.1.104). Catalysed by pyruvate dehydrogenase E1 component subunit alpha: PDHA1; pyruvate dehydrogenase E1 component subunit beta: PDHB; dihydrolipoyl dehydrogenase: DLD (104291611); pyruvate dehydrogenase E2 component (dihydrolipoyllysine-residue acetyltransferase): DLAT.
4. Enzyme N6-(dihydrolipoyl)lysine <=> Enzyme N6-(lipoyl)lysine. Enzyme N6-(dihydrolipoyl)lysine + NAD+ <=> Enzyme N6-(lipoyl)lysine + NADH + H+ (R07618, EC 1.8.1.4). Catalysed by dihydrolipoyl dehydrogenase: DLD.

[Further reactions]
- alpha-D-Glucose <=> beta-D-Glucose (R01602, EC 5.1.3.3). Catalysed by aldose 1-epimerase: GALM (104293058).
- beta-D-Glucose => beta-D-Glucose 6-phosphate. ATP + beta-D-Glucose <=> ADP + beta-D-Glucose 6-phosphate (R01600, EC 2.7.1.1, 2.7.1.2). Catalysed by hexokinase: HK2, HK3, HK1, HKDC1; glucokinase: GCK.
- beta-D-Glucose <=> beta-D-Glucose 6-phosphate. beta-D-Glucose + ADP <=> beta-D-Glucose 6-phosphate + AMP (R09086, EC 2.7.1.147). Catalysed by ADP-dependent glucokinase: ADPGK.
- alpha-D-Glucose 6-phosphate => alpha-D-Glucose. alpha-D-Glucose 6-phosphate + H2O <=> alpha-D-Glucose + Orthophosphate (R01788, EC 3.1.3.9). Catalysed by glucose-6-phosphatase: G6PC1 (104293875), G6PC2 (104294904).
- alpha-D-Glucose 6-phosphate <=> beta-D-Glucose 6-phosphate (R02739, EC 5.3.1.9). Catalysed by glucose-6-phosphate isomerase: GPI.
- alpha-D-Glucose 6-phosphate <=> beta-D-Fructose 6-phosphate (R02740, EC 5.3.1.9). Catalysed by glucose-6-phosphate isomerase: GPI.
- 3-Phospho-D-glyceroyl phosphate <=> 2,3-Bisphospho-D-glycerate (R01662, EC 5.4.2.4). Catalysed by bisphosphoglycerate/phosphoglycerate mutase: BPGM.
- 2,3-Bisphospho-D-glycerate <=> 3-Phospho-D-glycerate. 2,3-Bisphospho-D-glycerate + Protein histidine <=> 3-Phospho-D-glycerate + Protein N(tau)-phospho-L-histidine (R01516, EC 5.4.2.11). Catalysed by bisphosphoglycerate/phosphoglycerate mutase: BPGM.
- 2,3-Bisphospho-D-glycerate => 2-Phospho-D-glycerate. 2,3-Bisphospho-D-glycerate + H2O <=> 2-Phospho-D-glycerate + Orthophosphate (R09532, EC 3.1.3.80). Catalysed by multiple inositol-polyphosphate phosphatase / 2,3-bisphosphoglycerate 3-phosphatase: MINPP1 (104283484).
- Acetate => Acetyl-CoA. ATP + Acetate + CoA <=> AMP + Diphosphate + Acetyl-CoA (R00235, EC 6.2.1.1). Catalysed by acetyl-CoA synthetase: ACSS2 (104292676), 104288252, ACSS1 (104295153).
- Acetaldehyde <=> Acetate. Acetaldehyde + NAD+ + H2O <=> Acetate + NADH + H+ (R00710, EC 1.2.1.3). Catalysed by aldehyde dehydrogenase (NAD+): ALDH2 (104282223), 104284374, 104284405; aldehyde dehydrogenase family 9 member A1: ALDH9A1 (104293413); aldehyde dehydrogenase family 7 member A1: ALDH7A1 (104294242).
- Acetaldehyde <=> Acetate. Acetaldehyde + NADP+ + H2O <=> Acetate + NADPH + H+ (R00711, EC 1.2.1.5). Catalysed by aldehyde dehydrogenase (NAD(P)+): 104293649, 104293650.
- (S)-Lactate <=> Pyruvate. (S)-Lactate + NAD+ <=> Pyruvate + NADH + H+ (R00703, EC 1.1.1.27). Catalysed by L-lactate dehydrogenase: 104292600, LDHB (104281643).
- Ethanol <=> Acetaldehyde. Ethanol + NADP+ <=> Acetaldehyde + NADPH + H+ (R00746, EC 1.1.1.2). Catalysed by alcohol dehydrogenase (NADP+): AKR1A1 (104286109).
- Ethanol <=> Acetaldehyde. Ethanol + NAD+ <=> Acetaldehyde + NADH + H+ (R00754, EC 1.1.1.1). Catalysed by S-(hydroxymethyl)glutathione dehydrogenase / alcohol dehydrogenase: ADH5 (104284657); alcohol dehydrogenase 1/7: 104284587, 104288875, 104288876.
- D-Glucose 1-phosphate <=> alpha-D-Glucose 6-phosphate (R00959, EC 5.4.2.2). Catalysed by phosphoglucomutase: PGM1 (104285509); phosphoglucomutase / phosphopentomutase: PGM2 (104288071).

[Compounds on the reference map, across all species]
Pyruvate; Acetyl-CoA; D-Glucose; Acetate; Oxaloacetate; Thiamin diphosphate; Phosphoenolpyruvate; Acetaldehyde; D-Fructose 6-phosphate; D-Glucose 1-phosphate; Glycerone phosphate; D-Glyceraldehyde 3-phosphate; (S)-Lactate; 3-Phospho-D-glycerate; beta-D-Glucose; 3-Phospho-D-glyceroyl phosphate; alpha-D-Glucose; D-Fructose 1,6-bisphosphate; Ethanol; 2-Phospho-D-glycerate; alpha-D-Glucose 6-phosphate; 2,3-Bisphospho-D-glycerate; beta-D-Glucose 6-phosphate; Salicin; 2-(alpha-Hydroxyethyl)thiamine diphosphate; Arbutin; Arbutin 6-phosphate; Salicin 6-phosphate; Enzyme N6-(lipoyl)lysine; Enzyme N6-(dihydrolipoyl)lysine; [Dihydrolipoyllysine-residue acetyltransferase] S-acetyldihydrolipoyllysine

[Modules complete in this genome]
- Glycolysis, core module involving three-carbon compounds (M00002)
- Gluconeogenesis, oxaloacetate => fructose-6P (M00003)
- Glycolysis (Embden-Meyerhof pathway), glucose => pyruvate (M00001)
- Pyruvate oxidation, pyruvate => acetyl-CoA (M00307)

[Related pathways]
- Citrate cycle (TCA cycle); Pentose phosphate pathway; Starch and sucrose metabolism; Pyruvate metabolism; Propanoate metabolism
